One subsystem of EMBL GEMs Elizabethkingia anophelis NUHP1, a genome-scale metabolic model of Elizabethkingia anophelis NUHP1: 3 reactions and 3 genes.
The model file names no subsystems; reactions are grouped by the subsystem or pathway that their identifiers have in BiGG, VMH, KEGG or MetaCyc, so a group may be only a fragment of its pathway.

reaction | equation | compartment | EC | gene rule | PMID
L-alanine dehydrogenase | L-Alanine + H2O + NAD+ -> H+ + NADH + Ammonium + Pyruvate | cytosol | 1.4.1.1 | WP_021348005.1 | -
Ornithine transacetylase | N2-Acetyl-L-ornithine + L-Glutamate <-> N-Acetyl-L-glutamate + Ornithine | cytosol | 2.3.1.35 | WP_024565898.1 | -
Phenylacetate-CoA ligase (hydroxyphenylacetate) | ATP + CoA + 4-Hydroxyphenylacetate -> AMP + Diphosphate + 4 Hydroxyphenylacetyl CoA C29H42N7O18P3S | cytosol | 6.2.1.- | WP_024565367.1 | -

Subsystem: Amino Acid Metabolism